Organism: Callithrix jacchus

Receptors in cell-cell communication lists:
1. IL31RA: listed by ConnectomeDB2025; inferred from the human pair; PMID 15184896
2. OSMR: listed by ConnectomeDB2025; inferred from the human pair; PMID 15184896

Ligand: IL31